Organism: Sorghum bicolor
Source: MapMan bin assignment (PLAZA 5.0)

Genes assigned to this bin (1):
- LOC8065021 (ent-kaurene oxidase 2)

MapMan bin: Phytohormone action > gibberellin > biosynthesis > ent-kaurenoic acid oxidase
Identifier: 11.6.1.4
Parent bin: Phytohormone action > gibberellin > biosynthesis
